Receptor: CDH2
Organism: Bos taurus
Protein name: Cadherin-2

Ligands in cell-cell communication lists:
- CDH2 (Cadherin-2): listed by ConnectomeDB2025; inferred from the human pair; PMID 12095980
- CDH4: listed by ConnectomeDB2025; inferred from the human pair; PMID 10662782
- KLRG1: listed by ConnectomeDB2025; inferred from the human pair; PMID 16461340, 19855082